Trehalose biosynthesis in Streptomyces scabichelini

Class: Glycan biosynthesis. Proteins placed by automatic annotation (unreviewed entries).

Member: trehalose-phosphatase (EC 3.1.3.12). Genes: otsB (G5C60_39110, A0A6G4VHK4)
  alpha,alpha-trehalose 6-phosphate + H2O = alpha,alpha-trehalose + phosphate [RHEA:23420]
Other members. Genes: treZ (G5C60_40580, A0A6G4VHU7)
